Riboflavin biosynthesis in Glycomyces terrestris

Class: Cofactor biosynthesis. Proteins placed by automatic annotation (unreviewed entries).

Sub-pathway: 2-hydroxy-3-oxobutyl phosphate from D-ribulose 5-phosphate
Step 1 of 1: 3,4-dihydroxy-2-butanone-4-phosphate synthase (EC 4.1.99.12); GTP cyclohydrolase II (EC 3.5.4.25). Genes: ribBA (EIW28_09790, A0A426V273)
  D-ribulose 5-phosphate = (2S)-2-hydroxy-3-oxobutyl phosphate + formate + H(+) [RHEA:18457]
  GTP + 4 H2O = 2,5-diamino-6-hydroxy-4-(5-phosphoribosylamino)-pyrimidine + formate + 2 phosphate + 3 H(+) [RHEA:23704]

Sub-pathway: 5-amino-6-(D-ribitylamino)uracil from GTP
Step 1 of 4: GTP cyclohydrolase II (EC 3.5.4.25). Genes: ribA (EIW28_20400, A0A426USX4)
  GTP + 4 H2O = 2,5-diamino-6-hydroxy-4-(5-phosphoribosylamino)-pyrimidine + formate + 2 phosphate + 3 H(+) [RHEA:23704]

Sub-pathway: riboflavin from 2-hydroxy-3-oxobutyl phosphate and 5-amino-6-(D-ribitylamino)uracil
Step 1 of 2: 6,7-dimethyl-8-ribityllumazine synthase (EC 2.5.1.78). Genes: ribH (EIW28_09795, A0A426V1R5)
  (2S)-2-hydroxy-3-oxobutyl phosphate + 5-amino-6-(D-ribitylamino)uracil = 6,7-dimethyl-8-(1-D-ribityl)lumazine + phosphate + 2 H2O + H(+) [RHEA:26152]
